Pseudomonas sp. Y39-6
=====================

Carbohydrate-active enzymes of this genome, by CAZy family (locus or protein name [GenBank protein]).
Taxonomy ID: 2749807
Lineage: cellular organisms; Bacteria; Pseudomonadati; Pseudomonadota; Gammaproteobacteria; Pseudomonadales; Pseudomonadaceae; Pseudomonas; unclassified Pseudomonas
Glycoside Hydrolases (GH) in 38 proteins; GlycosylTransferases (GT) in 41 proteins; Polysaccharide Lyases (PL) in 3 proteins; Carbohydrate Esterases (CE) in 4 proteins; Carbohydrate-Binding Modules (CBM) in 7 proteins

GH3 (2): HXW90_07630 (BglX) [QPO19410.1]; HXW90_08420 (NagZ) [QPO19561.1]
GH13 (5): HXW90_13735 (TreS) [QPO20540.1]; HXW90_16310 [QPO21012.1]; HXW90_16130 (TreS) [QPO20983.1]; HXW90_13730 [QPO20539.1]; HXW90_25640 (TreC) [QPO22691.1]
GH15 (1): HXW90_10420 [QPO19935.1]
GH17 (1): HXW90_09670 [QPO19799.1]
GH17+GT2 (1): HXW90_07000 [QPO19287.1]
GH19 (1): HXW90_06635 [QPO19217.1]
GH23 (4): HXW90_08355 [QPO19548.1]; HXW90_09165 [QPO19701.1]; HXW90_25620 (MltF) [QPO22687.1]; HXW90_23520 [QPO22306.1]
GH23+CBM50+CBM50 (1): HXW90_17585 [QPO21241.1]
GH32 (1): HXW90_15075 [QPO20792.1]
GH50 (1): HXW90_07305 [QPO19347.1]
GH68 (1): HXW90_11830 [QPO20185.1]
GH73 (1): HXW90_22705 (FlgJ) [QPO22159.1]
GH77 (1): HXW90_16305 (MalQ) [QPO21011.1]
GH102 (1): HXW90_29230 [QPO23365.1]
GH103 (2): HXW90_27710 [QPO23074.1]; HXW90_27745 (MltB) [QPO23080.1]
GH186 (2): HXW90_06735 [QPO19236.1]; HXW90_01855 [QPO18321.1]
GHnc (8): HXW90_04270 [QPO18774.1]; HXW90_21715 [QPO21979.1]; HXW90_20830 [QPO21831.1]; HXW90_17830 [QPO21289.1]; HXW90_11445 [QPO20118.1]; HXW90_11165 [QPO20070.1]; HXW90_24005 (MltG) [QPO22394.1]; HXW90_27740 [QPO23079.1]
GT2 (12): HXW90_02155 [QPO18379.1]; HXW90_01860 (MdoH) [QPO18322.1]; HXW90_06240 [QPO19141.1]; HXW90_00830 (PgaC) [QPO18138.1]; HXW90_05540 [QPO19010.1]; HXW90_05850 [QPO19066.1]; HXW90_02365 [QPO18421.1]; HXW90_12140 [QPO20243.1]; HXW90_23255 [QPO23968.1]; HXW90_15610 (ArnC) [QPO20888.1]; HXW90_23205 [QPO23967.1]; HXW90_12745 [QPO20355.1]
GT2+GT2 (1): HXW90_23220 [QPO22251.1]
GT4 (6): HXW90_02360 [QPO18420.1]; HXW90_02310 [QPO18410.1]; HXW90_09025 [QPO19676.1]; HXW90_25135 [QPO22597.1]; HXW90_12760 [QPO20358.1]; HXW90_26315 [QPO22812.1]
GT5 (2): HXW90_16295 (GlgA) [QPO21009.1]; HXW90_15050 (GlgA) [QPO23880.1]
GT9 (2): HXW90_02305 (WaaC) [QPO18409.1]; HXW90_02300 (WaaF) [QPO18408.1]
GT19 (1): HXW90_07125 (LpxB) [QPO19312.1]
GT28 (1): HXW90_05335 (MurG) [QPO18970.1]
GT30 (1): HXW90_02410 (WaaA) [QPO18429.1]
GT35 (2): HXW90_01715 [QPO18295.1]; HXW90_15035 (GlgP) [QPO20785.1]
GT51 (5): HXW90_03080 (PbpC) [QPO18557.1]; HXW90_02020 [QPO18353.1]; HXW90_29530 (MtgA) [QPO23423.1]; HXW90_31245 (PbpC) [QPO23744.1]; HXW90_26650 (MrcB) [QPO22874.1]
GT83 (2): HXW90_15625 (ArnT) [QPO20891.1]; HXW90_19910 (ArnT) [QPO21672.1]
GT104 (1): HXW90_09285 (EarP) [QPO19725.1]
GT119 (2): HXW90_05330 (FtsW) [QPO18969.1]; HXW90_27750 (RodA) [QPO24013.1]
GT121 (1): HXW90_02370 [QPO18422.1]
GTnc (1): HXW90_13665 [QPO20527.1]
PL5 (1): HXW90_05510 [QPO19004.1]
PL7 (1): HXW90_29165 [QPO23352.1]
PL12 (1): HXW90_09030 [QPO23832.1]
CE4 (1): HXW90_22265 (PuuE) [QPO22073.1]
CE4+GH153 (1): HXW90_00825 (PgaB) [QPO18137.1]
CE9 (1): HXW90_25590 (NagA) [QPO22681.1]
CE11 (1): HXW90_05365 [QPO18976.1]
CBM48+GH13 (3): HXW90_13740 (GlgB) [QPO20541.1]; HXW90_16300 (TreZ) [QPO21010.1]; HXW90_16320 (GlgX) [QPO21014.1]
CBM50 (3): HXW90_02540 [QPO18454.1]; HXW90_01305 (LysM) [QPO18221.1]; HXW90_07210 [QPO19328.1]